Prephenate biosynthesis in Methylobacter tundripaludum SV96

Class: Metabolic intermediate biosynthesis. Proteins placed by automatic annotation (unreviewed entries).

Sub-pathway: prephenate from chorismate
Step 1 of 1: chorismate mutase (EC 5.4.99.5); prephenate dehydratase (EC 4.2.1.51). Genes: Mettu_2825 (G3J1W0)
  chorismate = prephenate [RHEA:13897]
  prephenate + H(+) = 3-phenylpyruvate + CO2 + H2O [RHEA:21648]
